Organism: Phreatobacter cathodiphilus S-12, genome GCF_003008515.1 (Alphaproteobacteria); 1 of 4 orthologous groups of one pathway present.

- TamB, Autotransporter translocation and assembly protein TamB (COG2911): C6569_RS13435 (WP_106749334.1, 1429 aa)
Not found in this genome: FhaC (COG2831), Hia (COG5295), EstA (COG5571)

Pathway or system: Type V secretion system.
